Organism: Erigeron canadensis
Source: MapMan bin assignment (PLAZA 5.0)

Factor (1):
ECA238G1428

MapMan bin: Cellular respiration > oxidative phosphorylation > NADH dehydrogenase complex > assembly
Identifier: 2.4.1.5
Parent bin: Cellular respiration > oxidative phosphorylation > NADH dehydrogenase complex
Child terms with annotated genes: Cellular respiration > oxidative phosphorylation > NADH dehydrogenase complex > assembly > assembly factor (CIAF1) (1)
